MapMan bin: Vesicle trafficking > post-Golgi trafficking > vesicle tethering > TRAPP-III-complex-specific components
Species: Zoysia japonica ssp. nagirizaki
Database: MapMan bin assignment (PLAZA 5.0)
Identifier: 22.3.4.7
Parent bin: Vesicle trafficking > post-Golgi trafficking > vesicle tethering
Child terms with annotated genes: Vesicle trafficking > post-Golgi trafficking > vesicle tethering > TRAPP-III-complex-specific components > component TRAPPC8/TRS85 (1); Vesicle trafficking > post-Golgi trafficking > vesicle tethering > TRAPP-III-complex-specific components > component TRAPPC12 (2)

Vesicle trafficking > post-Golgi trafficking > vesicle tethering > TRAPP-III-complex-specific components > component TRAPPC8/TRS85 (1):
Zjn_sc00013.1.g06450.1.am.mkhc

Vesicle trafficking > post-Golgi trafficking > vesicle tethering > TRAPP-III-complex-specific components > component TRAPPC12 (2):
- Zjn_sc00017.1.g03510.1.am.mk
- Zjn_sc00020.1.g01190.1.sm.mk
